actinobacterium SCGC AAA044-D11 isolate MZLE-12
===============================================

Carbohydrate-active enzymes of this genome, by CAZy family (locus or protein name [GenBank protein]).
Taxonomy ID: 938518
Lineage: cellular organisms; Bacteria; Bacillati; Actinomycetota; Actinomycetes; unclassified Actinomycetes
Glycoside Hydrolases (GH) in 2 proteins; GlycosylTransferases (GT) in 20 proteins; Carbohydrate Esterases (CE) in 3 proteins

GH18
  MCEMZLE12_01126 [CAN2243705.1]
GH25
  MCEMZLE12_00965 [CAN2241807.1]
GT2
  MCEMZLE12_01156 [CAN2244053.1]
  MCEMZLE12_01340 [CAN2246164.1]
  MCEMZLE12_01339 (fragment) [CAN2246153.1]
  MCEMZLE12_00313 [CAN2234219.1]
  MCEMZLE12_01324 [CAN2245988.1]
  MCEMZLE12_00716 [CAN2238938.1]
  MCEMZLE12_00588 [CAN2237445.1]
GT4
  MCEMZLE12_00789 [CAN2239803.1]
  MCEMZLE12_00869 [CAN2240717.1]
  MCEMZLE12_01350 [CAN2246275.1]
  MCEMZLE12_01299 [CAN2245692.1]
GT6
  MCEMZLE12_01338 (fragment) [CAN2246142.1]
GT11
  MCEMZLE12_01337 [CAN2246131.1]
GT28
  MCEMZLE12_00611 [CAN2237723.1]
GT39
  MCEMZLE12_01249 [CAN2245114.1]
GT51
  MCEMZLE12_01416 [CAN2246802.1]
GT119
  MCEMZLE12_00610 [CAN2237711.1]
  MCEMZLE12_00403 [CAN2235233.1]
GTnc
  MCEMZLE12_00109 (fragment) [CAN2231808.1]
  MCEMZLE12_00209 [CAN2232979.1]
CE9
  MCEMZLE12_01065 (fragment) [CAN2242986.1]
CE14
  MCEMZLE12_00285 [CAN2233883.1]
  MCEMZLE12_00332 [CAN2234446.1]